L-valine biosynthesis in Brochothrix thermosphacta

Class: Amino-acid biosynthesis. Proteins placed by automatic annotation (unreviewed entries).

Sub-pathway: L-valine from pyruvate
Step 1 of 4: acetolactate synthase (EC 2.2.1.6). Genes: ilvN (CNY62_02110, A0A1D2L387), ilvB (CNY62_02115, A0A1D2L3B3)
  2 pyruvate + H(+) = (2S)-2-acetolactate + CO2 [RHEA:25249]
Step 2 of 4: ketol-acid reductoisomerase (NADP(+)) (EC 1.1.1.86); ketol-acid reductoisomerase [NAD(P)(+)] (EC 1.1.1.383). Genes: ilvC (CNY62_02105, A0A1D2JR28)
  (2R)-2,3-dihydroxy-3-methylbutanoate + NADP(+) = (2S)-2-acetolactate + NADPH + H(+) [RHEA:22068]
  (2R,3R)-2,3-dihydroxy-3-methylpentanoate + NADP(+) = (S)-2-ethyl-2-hydroxy-3-oxobutanoate + NADPH + H(+) [RHEA:13493]
Step 3 of 4: dihydroxy-acid dehydratase (EC 4.2.1.9). Genes: ilvD (CNY62_02120, A0A1D2L842)
  (2R,3R)-2,3-dihydroxy-3-methylpentanoate = (S)-3-methyl-2-oxopentanoate + H2O [RHEA:27694]
  (2R)-2,3-dihydroxy-3-methylbutanoate = 3-methyl-2-oxobutanoate + H2O [RHEA:24809]
Step 4 of 4: branched-chain-amino-acid transaminase (EC 2.6.1.42). Genes: CNY62_10825 (A0A1D2K8Z0)
  L-isoleucine + 2-oxoglutarate = (S)-3-methyl-2-oxopentanoate + L-glutamate [RHEA:24801]
  L-leucine + 2-oxoglutarate = 4-methyl-2-oxopentanoate + L-glutamate [RHEA:18321]
  L-valine + 2-oxoglutarate = 3-methyl-2-oxobutanoate + L-glutamate [RHEA:24813]
